# Nitrogen metabolism - Slackia exigua
KEGG pathway seig00910
Organism: Slackia exigua (Prokaryotes > Bacteria > Actinomycetota > Slackia)
The steps and any description are KEGG's general ones. This genome's genes are matched to them by orthology.
Only part of this genome's gene assignments is listed here.
Class: Metabolism > Energy metabolism

[Reactions]
  L-Glutamate <=> Ammonia. L-Glutamate + NADP+ + H2O <=> 2-Oxoglutarate + Ammonia + NADPH + H+ (R00248, EC 1.4.1.4). Catalysed by glutamate dehydrogenase (NADP+): gdhA (M1L65_04015).
  Hydroxylamine => Ammonia. Ammonia + NAD+ + H2O <=> Hydroxylamine + NADH + H+ (R00143, EC 1.7.99.1). Catalysed by hydroxylamine reductase: hcp (M1L65_04765).
